Glycerophospholipid metabolism - Staphylococcus taiwanensis
KEGG pathway stas00564
Organism: Staphylococcus taiwanensis (Prokaryotes > Bacteria > Bacilli > Staphylococcus)
Derived from the reference map by orthology, which does not show that the pathway is active here.
Class: Metabolism > Lipid metabolism

Reactions:
* Phosphatidate => CDP-diacylglycerol. CTP + Phosphatidate <=> Diphosphate + CDP-diacylglycerol (R01799, EC 2.7.7.41). Catalysed by phosphatidate cytidylyltransferase: HYI43_07665.
* 1,2-Diacyl-sn-glycerol => Phosphatidate. ATP + 1,2-Diacyl-sn-glycerol <=> ADP + Phosphatidate (R02240, EC 2.7.1.107). Catalysed by diacylglycerol kinase (ATP): HYI43_04965.
* sn-Glycero-3-phosphocholine => sn-Glycerol 3-phosphate + Choline. sn-Glycero-3-phosphocholine + H2O <=> Choline + sn-Glycerol 3-phosphate (R01030, EC 3.1.4.46). Catalysed by glycerophosphoryl diester phosphodiesterase: HYI43_00215, HYI43_05570, HYI43_08610, HYI43_09320.
* sn-Glycerol 3-phosphate <=> Glycerone phosphate. sn-Glycerol 3-phosphate + NAD+ <=> Glycerone phosphate + NADH + H+ (R00842, EC 1.1.1.94). Catalysed by glycerol-3-phosphate dehydrogenase (NAD(P)+): HYI43_06690.
* 1-Acyl-sn-glycerol 3-phosphate => Phosphatidate. Phosphatidate + CoA <=> 1-Acyl-sn-glycerol 3-phosphate + Acyl-CoA (R02241, EC 2.3.1.51). Catalysed by 1-acyl-sn-glycerol-3-phosphate acyltransferase: HYI43_05540.
* sn-Glycerol 1-phosphate => Heptaprenylglyceryl phosphate. sn-Glycerol 1-phosphate + all-trans-Heptaprenyl diphosphate <=> Heptaprenylglyceryl phosphate + Diphosphate (R12699, EC 2.5.1.-). Catalysed by heptaprenylglyceryl phosphate synthase: HYI43_04925.
* Heptaprenylglycerol => Diacetylheptaprenylglycerol. Heptaprenylglycerol + 2 Acetyl-CoA <=> Diacetylheptaprenylglycerol + 2 CoA (R12701, EC 2.3.1.-). Catalysed by heptaprenylglycerol acetyltransferase: HYI43_09850.
* sn-Glycerol 3-phosphate <=> Glycerone phosphate. sn-Glycerol 3-phosphate + NADP+ <=> Glycerone phosphate + NADPH + H+ (R00844, EC 1.1.1.94). Catalysed by glycerol-3-phosphate dehydrogenase (NAD(P)+): HYI43_06690.
* sn-Glycerol 3-phosphate <=> Glycerone phosphate. sn-Glycerol 3-phosphate + FAD <=> Glycerone phosphate + FADH2 (R00848, EC 1.1.5.3). Catalysed by glycerol-3-phosphate dehydrogenase: HYI43_07465.
* sn-Glycerol 3-phosphate => CDP-glycerol. CTP + sn-Glycerol 3-phosphate <=> Diphosphate + CDP-glycerol (R00856, EC 2.7.7.39). Catalysed by glycerol-3-phosphate cytidylyltransferase: tagD (HYI43_10460).
* sn-Glycerol 3-phosphate => 1-Acyl-sn-glycerol 3-phosphate. Acyl phosphate + sn-Glycerol 3-phosphate <=> 1-Acyl-sn-glycerol 3-phosphate + Orthophosphate (R12241, EC 2.3.1.275). Catalysed by acyl phosphate:glycerol-3-phosphate acyltransferase: plsY (HYI43_07220).
* sn-Glycero-3-phosphoethanolamine => Ethanolamine + sn-Glycerol 3-phosphate. sn-Glycero-3-phosphoethanolamine + H2O <=> Ethanolamine + sn-Glycerol 3-phosphate (R01470, EC 3.1.4.46). Catalysed by glycerophosphoryl diester phosphodiesterase: HYI43_00215, HYI43_05570, HYI43_08610, HYI43_09320.
* CDP-diacylglycerol => Phosphatidylglycerophosphate. CDP-diacylglycerol + sn-Glycerol 3-phosphate <=> CMP + Phosphatidylglycerophosphate (R01801, EC 2.7.8.5). Catalysed by CDP-diacylglycerol---glycerol-3-phosphate 3-phosphatidyltransferase: pgsA (HYI43_07555).
* Phosphatidylglycerophosphate => Phosphatidylglycerol. Phosphatidylglycerophosphate + H2O <=> Phosphatidylglycerol + Orthophosphate (R02029, EC 3.1.3.27). Catalysed by phosphatidylglycerophosphatase: HYI43_06120.
* Phosphatidylglycerol => Cardiolipin. 2 Phosphatidylglycerol <=> Cardiolipin + Glycerol (R07390, EC 2.7.8.-). Catalysed by cardiolipin synthase A/B: cls (HYI43_04505), cls (HYI43_07400).

Other genes on the map:
* HYI43_05345: alpha/beta hydrolase [K01048; EC 3.1.1.5]
